Organism: Muricoccus nepalensis. Proteins placed by automatic annotation (unreviewed entries).

Member: magnesium-protoporphyrin IX monomethyl ester (oxidative) cyclase (EC 1.14.13.81). Genes: acsF (EAH89_08010, A0A502GA64)
  Mg-protoporphyrin IX 13-monomethyl ester + 3 NADPH + 3 O2 + 2 H(+) = 3,8-divinyl protochlorophyllide a + 3 NADP(+) + 5 H2O [RHEA:33235]
Member: 3,8-divinyl protochlorophyllide a 8-vinyl-reductase (NADPH) (EC 1.3.1.75). Genes: EAH89_09780 (A0A502GAI8)
  protochlorophyllide a + NADP(+) = 3,8-divinyl protochlorophyllide a + NADPH + H(+) [RHEA:48884]

Pathway: chlorophyll biosynthesis (porphyrin-containing compound metabolism) in Muricoccus nepalensis.
